# Protein modification > phosphorylation > TKL protein kinase activities > DUF26 protein kinase

Organism: Solanum tuberosum
Source: MapMan bin assignment (Mercator4 v7, UniTato)

Genes assigned to this bin (25):
- Soltu.DM.01G003430
- Soltu.DM.01G003440
- Soltu.DM.01G003450
- Soltu.DM.01G003470
- Soltu.DM.01G003480
- Soltu.DM.01G003490
- Soltu.DM.01G003500
- Soltu.DM.01G003510
- Soltu.DM.02G019570
- Soltu.DM.02G019610
- Soltu.DM.02G019620
- Soltu.DM.02G019650
- Soltu.DM.02G019660
- Soltu.DM.02G019670
- Soltu.DM.02G019690
- Soltu.DM.02G033170
- Soltu.DM.03G002620
- Soltu.DM.03G024900
- Soltu.DM.03G024920
- Soltu.DM.05G009330
- Soltu.DM.05G009340
- Soltu.DM.05G013970
- Soltu.DM.11G001100
- Soltu.DM.11G001180
- Soltu.DM.12G006670

Identifier: 18.4.1.17
Parent bin: Protein modification > phosphorylation > TKL protein kinase activities
